Organism: Brassica rapa. Proteins placed by automatic annotation (unreviewed entries).

Member: peptidylprolyl isomerase (EC 5.2.1.8). Genes: Bra024442 (M4E6N8), BRAPAZ1V2_A06P40150.2 (A0A3P5Z3J8)
  [protein]-peptidylproline (omega=180) = [protein]-peptidylproline (omega=0) [RHEA:16237]
Member: NAD(+) glycohydrolase (EC 3.2.2.5); ADP-ribosyl cyclase/cyclic ADP-ribose hydrolase (EC 3.2.2.6). Genes: Bra006452 (M4CQG3), BRAPAZ1V2_A03P34380.2 (A0A8D9GK50)
  NAD(+) + H2O = ADP-D-ribose + nicotinamide + H(+) [RHEA:16301]
Member: non-specific serine/threonine protein kinase (EC 2.7.11.1). Genes: Bra015449 (M4DG26), BRAPAZ1V2_A03P21540.2 (A0A8D9LN80)
  L-seryl-[protein] + ATP = O-phospho-L-seryl-[protein] + ADP + H(+) [RHEA:17989]
  L-threonyl-[protein] + ATP = O-phospho-L-threonyl-[protein] + ADP + H(+) [RHEA:46608]
Member: apyrase (EC 3.6.1.5). Genes: Bra006450 (M4CQG1), BRAPAZ1V2_A03P08680.2 (A0A8D9GEH7)
  a ribonucleoside 5'-triphosphate + 2 H2O = a ribonucleoside 5'-phosphate + 2 phosphate + 2 H(+) [RHEA:36795]
Member. Genes: Bra007204 (M4CSL2), BRAPAZ1V2_A09P61480.2 (A0A3P5Y5Y2)
  jasmonate + 2-oxoglutarate + O2 = (1R,2R)-12-hydroxyjasmonate + succinate + CO2 [RHEA:67144]
Other members. Genes: A8IXJ0, RZFP3 (E2IP99), Bra000048 (M4C770), Bra000106 (M4C7C8), Bra000147 (M4C7G9), Bra000185 (M4C7K7), Bra000186 (M4C7K8), Bra000197 (M4C7L9), Bra000249 (M4C7S1), Bra000250 (M4C7S2), Bra000407 (M4C879), Bra000412 (M4C884), Bra000417 (M4C889), Bra000425 (M4C897), Bra000504 (M4C8H6), Bra000554 (M4C8M6), Bra000756 (M4C978), Bra000948 (M4C9R9), Bra001080 (M4CA51), Bra001163 (M4CAD4), Bra001186 (M4CAF7), Bra001247 (M4CAL8), Bra001248 (M4CAL9), Bra001349 (M4CAX0), Bra001390 (M4CB11), Bra001424 (M4CB45), Bra001543 (M4CBG3), Bra001599 (M4CBL9), Bra001639 (M4CBQ9), Bra001717 (M4CBY7), Bra001721 (M4CBZ1), Bra001762 (M4CC32), Bra001960 (M4CCN0), Bra001998 (M4CCR7), Bra002153 (M4CD72), Bra002200 (M4CDB9), Bra002228 (M4CDE7), Bra002501 (M4CE70), Bra002502 (M4CE71), Bra002506 (M4CE75), Bra002588 (M4CEF7), Bra002638 (M4CEK7), Bra002652 (M4CEM1), Bra002768 (M4CEY6), Bra003233 (M4CGA0), Bra003268 (M4CGD5), Bra003399 (M4CGR6), Bra003448 (M4CGW5), Bra003449 (M4CGW6), Bra003459 (M4CGX6), Bra003473 (M4CGZ0), Bra004064 (M4CIN0), Bra004082 (M4CIP8), Bra004174 (M4CIZ0), Bra004176 (M4CIZ2), Bra004351 (M4CJG7), Bra004401 (M4CJL7), Bra004402 (M4CJL8), Bra004551 (M4CK17), Bra004618 (M4CK84), Bra004666 (M4CKD1), Bra004829 (M4CKU3), Bra004847 (M4CKW1), Bra004879 (M4CKZ3), Bra004947 (M4CL61), Bra004949 (M4CL63), Bra005123 (M4CLN6), Bra005309 (M4CM72), Bra005504 (M4CMR6), Bra005544 (M4CMV6), Bra005642 (M4CN54), Bra005717 (M4CNC9), Bra006112 (M4CPH4), Bra006205 (M4CPR6), Bra006415 (M4CQC6), Bra006451 (M4CQG2), Bra006489 (M4CQK0), Bra006500 (M4CQL1), Bra006591 (M4CQV0), Bra006671 (M4CR30), Bra006768 (M4CRC7), Bra006836 (M4CRJ5), Bra006875 (M4CRN4), Bra007078 (M4CS86), Bra007097 (M4CSA5), Bra007105 (M4CSB3), Bra007375 (M4CT33), Bra007486 (M4CTE3), Bra007500 (M4CTF7), Bra007501 (M4CTF8), Bra007502 (M4CTF9), Bra007511 (M4CTG8), Bra007600 (M4CTQ6), Bra007602 (M4CTQ8), Bra007618 (M4CTS4), Bra007755 (M4CU61), Bra007779 (M4CU85), Bra007789 (M4CU95), Bra007801 (M4CUA7), Bra007810 (M4CUB6), Bra007935 (M4CUP0), Bra008018 (M4CUX3), Bra008028 (M4CUY3), Bra008327 (M4CVT0), Bra008700 (M4CWV3), Bra008815 (M4CX68), Bra008860 (M4CXB3), Bra009037 (M4CXU0), Bra009047 (M4CXV0), Bra009097 (M4CY00), Bra009196 (M4CY99), Bra009365 (M4CYR8), Bra009541 (M4CZ94), Bra009598 (M4CZF1), Bra010152 (M4D103), Bra010244 (M4D195), Bra010248 (M4D199), Bra010318 (M4D1G8), Bra010379 (M4D1M9), Bra010392 (M4D1P2), Bra010403 (M4D1Q3), Bra010439 (M4D1T9), Bra010551 (M4D251), Bra010559 (M4D259), Bra010603 (M4D2A3), Bra010771 (M4D2R8), Bra010834 (M4D2Y1), Bra010960 (M4D3A6), Bra011430 (M4D4M6), Bra011524 (M4D4W7), Bra011690 (M4D5D3), Bra011776 (M4D5L9), Bra011996 (M4D688), Bra012082 (M4D6H3), Bra012155 (M4D6P6), Bra012158 (M4D6P9), Bra012166 (M4D6Q6), Bra012181 (M4D6S1), Bra012214 (M4D6V4), Bra012216 (M4D6V6), Bra012249 (M4D6Y9), Bra012354 (M4D794), Bra012355 (M4D795), Bra012838 (M4D8M8), Bra012943 (M4D8Y3), Bra012944 (M4D8Y4), Bra013198 (M4D9N8), Bra013267 (M4D9V7), Bra013416 (M4DAA6), Bra013417 (M4DAA7), Bra013521 (M4DAL1), Bra013868 (M4DBK8), Bra013950 (M4DBU0), Bra013952 (M4DBU2), Bra013966 (M4DBV6), Bra014159 (M4DCE5), Bra014174 (M4DCG0), Bra014175 (M4DCG1), Bra014177 (M4DCG3), Bra014244 (M4DCM8), Bra014421 (M4DD53), Bra014439 (M4DD71), Bra014519 (M4DDF1), Bra014589 (M4DDM1), Bra014591 (M4DDM3), Bra014787 (M4DE68), Bra015067 (M4DEZ5), Bra015196 (M4DFC4), Bra015198 (M4DFC6), Bra015312 (M4DFN9), Bra015322 (M4DFP9), Bra015429 (M4DG06), Bra015460 (M4DG37), Bra015463 (M4DG40), Bra015754 (M4DGX8), Bra015801 (M4DH24), Bra015877 (M4DHA0), Bra016067 (M4DHU0), Bra016079 (M4DHV2), Bra016165 (M4DI38), Bra016309 (M4DII2), Bra016453 (M4DIX6), Bra016898 (M4DK70), Bra016938 (M4DKA9), Bra017053 (M4DKM2), Bra017094 (M4DKR3), Bra017174 (M4DKZ3), Bra017177 (M4DKZ6), Bra017245 (M4DL64), Bra017278 (M4DL97), Bra017837 (M4DMV0), Bra017951 (M4DN64), Bra018013 (M4DNC6), Bra018065 (M4DNH8), Bra018212 (M4DNX4), Bra018221 (M4DNY3), Bra018266 (M4DP26), Bra018309 (M4DP69), Bra018338 (M4DP97), Bra018584 (M4DPZ3), Bra018756 (M4DQG3), Bra018757 (M4DQG4), Bra018777 (M4DQI4), Bra018779 (M4DQI6), Bra018780 (M4DQI7), Bra018987 (M4DR44), Bra019022 (M4DR79), Bra019048 (M4DRA5), Bra019185 (M4DRP2), Bra019347 (M4DS54), Bra019576 (M4DST3), Bra019710 (M4DT67), Bra019924 (M4DTT1), Bra020142 (M4DUE9), Bra020266 (M4DUS3), Bra020455 (M4DVB1), Bra020457 (M4DVB3), Bra020764 (M4DW70), Bra021193 (M4DXE7), Bra021195 (M4DXE9), Bra021196 (M4DXF0), Bra021354 (M4DXV8), Bra021611 (M4DYL5), Bra021653 (M4DYQ7), Bra021691 (M4DYU5), Bra021693 (M4DYU7), Bra021726 (M4DYX9), Bra021742 (M4DYZ5), Bra021844 (M4DZ97), Bra021899 (M4DZF2), Bra021949 (M4DZK2), Bra022144 (M4E047), Bra022174 (M4E077), Bra022347 (M4E0Q0), Bra022415 (M4E0W8), Bra022467 (M4E119), Bra022479 (M4E131), Bra022543 (M4E195), Bra022779 (M4E1X9), Bra022845 (M4E245), Bra022858 (M4E258), Bra022865 (M4E265), Bra023157 (M4E306), Bra023338 (M4E3I6), Bra023389 (M4E3N6), Bra023423 (M4E3S0), Bra023516 (M4E413), Bra024021 (M4E5G7), Bra024202 (M4E5Z8), Bra024285 (M4E681), Bra024318 (M4E6B4), Bra024393 (M4E6I9), Bra024446 (M4E6P2), Bra024559 (M4E704), Bra024915 (M4E809), Bra024929 (M4E823), Bra025093 (M4E8I7), Bra025208 (M4E8V2), Bra025434 (M4E9H8), Bra025440 (M4E9I4), Bra025442 (M4E9I6), Bra025506 (M4E9Q0), Bra025605 (M4E9Z8), Bra026346 (M4EC37), Bra026648 (M4ECY8), Bra027228 (M4EEL6), Bra027349 (M4EEY7), Bra027352 (M4EEZ0), Bra027690 (M4EFX7), Bra027781 (M4EG68), Bra027850 (M4EGD6), Bra027977 (M4EGR3), Bra028395 (M4EHY0), Bra028646 (M4EIN1), Bra028876 (M4EJB0), Bra028998 (M4EJN2), Bra029204 (M4EK87), Bra029235 (M4EKB8), Bra029250 (M4EKD3), Bra029317 (M4EKK0), Bra029318 (M4EKK1), Bra029426 (M4EKV9), Bra029642 (M4ELH4), Bra029643 (M4ELH5), Bra029725 (M4ELQ6), Bra029741 (M4ELS1), Bra029894 (M4EM74), Bra029975 (M4EMF5), Bra029983 (M4EMG3), Bra030028 (M4EMK8), Bra030239 (M4EN69), Bra030621 (M4EPA1), Bra030836 (M4EPW5), Bra030874 (M4EQ03), Bra030972 (M4EQA1), Bra031191 (M4EQW8), Bra031325 (M4ERA2), Bra031431 (M4ERK5), Bra031521 (M4ERU4), Bra031830 (M4ESQ0), Bra031875 (M4ESU5), Bra031931 (M4ET01), Bra031988 (M4ET58), Bra032048 (M4ETB8), Bra032180 (M4ETP8), Bra032187 (M4ETQ5), Bra032309 (M4EU27), Bra032391 (M4EUA9), Bra032401 (M4EUB9), Bra032564 (M4EUT2), Bra032569 (M4EUT7), Bra032581 (M4EUU9), Bra032852 (M4EVL9), Bra033024 (M4EW41), Bra033242 (M4EWQ7), Bra033243 (M4EWQ8), Bra033244 (M4EWQ9), Bra033246 (M4EWR1), Bra033353 (M4EX18), Bra033365 (M4EX30), Bra033430 (M4EX94), Bra033820 (M4EYC8), Bra033994 (M4EYV2), Bra034212 (M4EZG9), Bra034292 (M4EZP9), Bra034555 (M4F0G1), Bra034806 (M4F160), Bra035273 (M4F2H4), Bra035665 (M4F3L5), Bra035890 (M4F490), Bra035920 (M4F4C0), Bra036037 (M4F4N7), Bra036043 (M4F4P3), Bra036437 (M4F5T1), Bra036807 (M4F6U7), Bra036858 (M4F6Z8), Bra037011 (M4F7F1), Bra037054 (M4F7J3), Bra037092 (M4F7N1), Bra037117 (M4F7Q6), Bra037371 (M4F8F9), Bra037375 (M4F8G3), Bra037460 (M4F8P8), Bra037561 (M4F8Z8), Bra037562 (M4F8Z9), Bra037568 (M4F905), Bra037606 (M4F943), Bra037773 (M4F9L0), Bra037819 (M4F9Q6), Bra037833 (M4F9S0), Bra037846 (M4F9T2), Bra038022 (M4FAA8), Bra038051 (M4FAD7), Bra038202 (M4FAT7), Bra038235 (M4FAX0), Bra038276 (M4FB10), Bra038285 (M4FB19), Bra038515 (M4FBP9), Bra038612 (M4FBZ6), Bra038658 (M4FC42), Bra038659 (M4FC43), Bra038683 (M4FC67), Bra038832 (M4FCL3), Bra038999 (M4FD29), Bra039068 (M4FD98), Bra039185 (M4FDL4), Bra039305 (M4FDY4), Bra039504 (M4FEI3), Bra039752 (M4FF80), Bra039794 (M4FFC1), Bra039820 (M4FFE7), Bra040233 (M4FGK5), Bra040332 (M4FGV4), Bra040374 (M4FGZ6), Bra040564 (M4FHI6), Bra041065 (M4FIY6), Bra041074 (M4FIZ5), ORF-b (Q9ST10), Bra012213 (A0A397KX12), Bra024213 (A0A397L6R6), BRAPAZ1V2_A10P00300.2 (A0A397XH84), BRAPAZ1V2_A10P04970.2 (A0A397XI49), Bra017397 (A0A397XXP2), Bra007306 (A0A397Y151), Bra039241 (A0A397Y2V3), BRAPAZ1V2_A08P00840.2 (A0A397Y6N8), Bra010914 (A0A397YD10), Bra021061 (A0A397YGK8), Bra014206 (A0A397YHV6), Bra003735 (A0A397YNQ8), Bra025727 (A0A397YXI5), Bra018781 (A0A397Z3V6), Bra025795 (A0A397Z478), Bra004569 (A0A397Z5S3), Bra022354 (A0A397ZCW6), Bra034865 (A0A397ZEH1), Bra022355 (A0A397ZIY4), BRAPAZ1V2_A04P12180.2 (A0A397ZJ33), BRAPAZ1V2_A05P32560.2 (A0A397ZKM7), Bra034259 (A0A397ZL93)
  More genes: BRAPAZ1V2_A04P24490.2 (A0A397ZM68), Bra005737 (A0A397ZQY0), Bra037644 (A0A397ZT88), Bra022805 (A0A397ZVE8), Bra006730 (A0A397ZVG2), Bra000007 (A0A398A3U9), Bra001763 (A0A398A490), BRAPAZ1V2_A03P41150.2 (A0A398A962), Bra012761 (A0A398AAE2), Bra008231 (A0A398ABL0), Bra013655 (A0A398ALB5), Bra026301 (A0A398AMQ4), Bra026271 (A0A398AMW2), BRAPAZ1V2_A09P07690.2 (A0A3P5XV16), BRAPAZ1V2_A09P09520.2 (A0A3P5XVH3), BRAPAZ1V2_A09P10080.2 (A0A3P5XW99), BRAPAZ1V2_A09P10990.2 (A0A3P5XWI1), BRAPAZ1V2_A09P29520.2 (A0A3P5Y021), BRAPAZ1V2_A09P47140.2 (A0A3P5Y260), BRAPAZ1V2_A09P49840.2 (A0A3P5Y334), BRAPAZ1V2_A09P53710.2 (A0A3P5Y3R6), BRAPAZ1V2_A09P55030.2 (A0A3P5Y3U0), BRAPAZ1V2_A09P57170.2 (A0A3P5Y4A6), Bra006925 (A0A3P5Y4G6), BRAPAZ1V2_A09P59930.2 (A0A3P5Y5N5), BRAPAZ1V2_A09P60150.2 (A0A3P5Y5P7), BRAPAZ1V2_A09P62670.2 (A0A3P5Y5Q1), BRAPAZ1V2_A09P64900.2 (A0A3P5Y633), BRAPAZ1V2_A09P66070.2 (A0A3P5Y721), BRAPAZ1V2_A09P67810.2 (A0A3P5Y7A4), BRAPAZ1V2_A09P69620.2 (A0A3P5Y7R1), Bra037339 (A0A3P5Y8H5), BRAPAZ1V2_A09P02620.2 (A0A3P5Y9A5), BRAPAZ1V2_A09P81120.2 (A0A3P5YAG3), BRAPAZ1V2_A06P04320.2 (A0A3P5YBN1), BRAPAZ1V2_A06P01690.2 (A0A3P5YBT9), BRAPAZ1V2_A09P09680.2 (A0A3P5YCI6), BRAPAZ1V2_A09P09780.2 (A0A3P5YCJ6), BRAPAZ1V2_A06P06120.2 (A0A3P5YCL5), BRAPAZ1V2_A06P07680.2 (A0A3P5YCZ4), BRAPAZ1V2_A09P16440.2 (A0A3P5YD36), BRAPAZ1V2_A09P09050.2 (A0A3P5YDB3), BRAPAZ1V2_A09P09880.2 (A0A3P5YDI2), BRAPAZ1V2_A09P30830.2 (A0A3P5YDP8), BRAPAZ1V2_A09P03380.2 (A0A3P5YER4), BRAPAZ1V2_A09P15270.2 (A0A3P5YEX3), BRAPAZ1V2_A09P47290.2 (A0A3P5YFH6), BRAPAZ1V2_A09P60250.2 (A0A3P5YG39), BRAPAZ1V2_A09P28760.2 (A0A3P5YGX6), BRAPAZ1V2_A09P64920.2 (A0A3P5YHC2), BRAPAZ1V2_A09P65010.2 (A0A3P5YHD4), BRAPAZ1V2_A06P38140.2 (A0A3P5YII0), BRAPAZ1V2_A09P72610.2 (A0A3P5YJC0), BRAPAZ1V2_A09P64930.2 (A0A3P5YJC7), BRAPAZ1V2_A09P48320.2 (A0A3P5YJR3), BRAPAZ1V2_A06P49760.2 (A0A3P5YLF9), Bra032571 (A0A3P5YLZ0), Bra007229 (A0A3P5YN54), BRAPAZ1V2_A09P55940.2 (A0A3P5YN97), BRAPAZ1V2_A09P63480.2 (A0A3P5YNJ3), BRAPAZ1V2_A09P64910.2 (A0A3P5YNX5), BRAPAZ1V2_A05P02770.2 (A0A3P5YP80), BRAPAZ1V2_A09P63490.2 (A0A3P5YQ62), BRAPAZ1V2_A05P07860.2 (A0A3P5YQN6), BRAPAZ1V2_A05P13030.2 (A0A3P5YRY3), BRAPAZ1V2_A06P20300.2 (A0A3P5YS76), BRAPAZ1V2_A05P15450.2 (A0A3P5YSF6), BRAPAZ1V2_A05P15780.2 (A0A3P5YSJ1), Bra037082 (A0A3P5YSZ8), BRAPAZ1V2_A05P17760.2 (A0A3P5YT32), BRAPAZ1V2_A09P66290.2 (A0A3P5YTE2), BRAPAZ1V2_A06P22650.2 (A0A3P5YTY0), BRAPAZ1V2_A09P68130.2 (A0A3P5YU17), BRAPAZ1V2_A09P81160.2 (A0A3P5YV09), BRAPAZ1V2_A09P81290.2 (A0A3P5YV19), BRAPAZ1V2_A06P40180.2 (A0A3P5YVK8), BRAPAZ1V2_A05P38940.2 (A0A3P5YX97), BRAPAZ1V2_A06P22000.2 (A0A3P5YYF2), BRAPAZ1V2_A06P22490.2 (A0A3P5YYI6), BRAPAZ1V2_A06P20830.2 (A0A3P5Z0G6), Bra004570 (A0A3P5Z0R3), BRAPAZ1V2_A06P22210.2 (A0A3P5Z0S1), BRAPAZ1V2_A05P46900.2 (A0A3P5Z1Y0), BRAPAZ1V2_A06P37040.2 (A0A3P5Z2R1), BRAPAZ1V2_A06P38530.2 (A0A3P5Z3I2), BRAPAZ1V2_A01P02380.2 (A0A3P5Z3V2), BRAPAZ1V2_A01P17680.2 (A0A3P5Z5P5), BRAPAZ1V2_A01P25130.2 (A0A3P5Z6Q9), BRAPAZ1V2_A06P54730.2 (A0A3P5Z7E2), Bra038205 (A0A3P5Z9N2), BRAPAZ1V2_A05P43590.2 (A0A3P5Z9Y7), BRAPAZ1V2_A01P39280.2 (A0A3P5ZAS7), BRAPAZ1V2_A01P41330.2 (A0A3P5ZB93), BRAPAZ1V2_A05P05810.2 (A0A3P5ZC99), BRAPAZ1V2_A05P14840.2 (A0A3P5ZD23), BRAPAZ1V2_A06P10970.2 (A0A3P5ZD52), Bra011301 (A0A3P5ZD98), BRAPAZ1V2_A01P48310.2 (A0A3P5ZDM7), BRAPAZ1V2_A05P14120.2 (A0A3P5ZEF1), BRAPAZ1V2_A01P11600.2 (A0A3P5ZEK2), BRAPAZ1V2_A03P09170.2 (A0A3P5ZEV1), Bra006219 (A0A3P5ZF00), BRAPAZ1V2_A05P45830.2 (A0A3P5ZFM3), BRAPAZ1V2_A01P11590.2 (A0A3P5ZGB5), BRAPAZ1V2_A01P41350.2 (A0A3P5ZGJ9), BRAPAZ1V2_A05P35470.2 (A0A3P5ZH42), BRAPAZ1V2_A01P04160.2 (A0A3P5ZHQ2), BRAPAZ1V2_A01P16690.2 (A0A3P5ZHR2), BRAPAZ1V2_A05P36900.2 (A0A3P5ZHW2), BRAPAZ1V2_A01P49390.2 (A0A3P5ZIF4), BRAPAZ1V2_A05P39910.2 (A0A3P5ZIQ9), BRAPAZ1V2_A05P36150.2 (A0A3P5ZJ42), BRAPAZ1V2_A03P26520.2 (A0A3P5ZJ99), BRAPAZ1V2_A03P23290.2 (A0A3P5ZJS3), BRAPAZ1V2_A01P26390.2 (A0A3P5ZK56), BRAPAZ1V2_A03P25350.2 (A0A3P5ZKC0), BRAPAZ1V2_A03P25470.2 (A0A3P5ZKE2), BRAPAZ1V2_A03P31960.2 (A0A3P5ZKS7), BRAPAZ1V2_A03P08340.2 (A0A3P5ZL69), BRAPAZ1V2_A01P01440.2 (A0A3P5ZLA3), BRAPAZ1V2_A01P39370.2 (A0A3P5ZLC2), Bra026337 (A0A3P5ZLI2), BRAPAZ1V2_A03P38840.2 (A0A3P5ZMI7), BRAPAZ1V2_A01P45480.2 (A0A3P5ZMK7), BRAPAZ1V2_A03P00730.2 (A0A3P5ZP43), BRAPAZ1V2_A03P22520.2 (A0A3P5ZQC2), BRAPAZ1V2_A01P12650.2 (A0A3P5ZQW1), BRAPAZ1V2_A03P08740.2 (A0A3P5ZR01), BRAPAZ1V2_A03P48930.2 (A0A3P5ZR62), BRAPAZ1V2_A03P05130.2 (A0A3P5ZSX8), BRAPAZ1V2_A03P17830.2 (A0A3P5ZT82), BRAPAZ1V2_A03P20960.2 (A0A3P5ZU04), BRAPAZ1V2_A03P10320.2 (A0A3P5ZUC7), BRAPAZ1V2_A03P68030.2 (A0A3P5ZUI6), BRAPAZ1V2_A03P39540.2 (A0A3P5ZVB5), BRAPAZ1V2_A03P06100.2 (A0A3P5ZVH5), BRAPAZ1V2_A03P17600.2 (A0A3P5ZYC8), BRAPAZ1V2_A01P39290.2 (A0A3P5ZYU4), BRAPAZ1V2_A02P11360.2 (A0A3P5ZYX9), BRAPAZ1V2_A02P09890.2 (A0A3P6A0T3), BRAPAZ1V2_A03P33330.2 (A0A3P6A167), BRAPAZ1V2_A03P36970.2 (A0A3P6A2A4), BRAPAZ1V2_A03P61730.2 (A0A3P6A2F3), BRAPAZ1V2_A03P67210.2 (A0A3P6A3Z5), Bra037002 (A0A3P6A464), BRAPAZ1V2_A03P22080.2 (A0A3P6A5F6), BRAPAZ1V2_A03P22530.2 (A0A3P6A5I9), BRAPAZ1V2_A03P47740.2 (A0A3P6A5U5), Bra023044 (A0A3P6A655), BRAPAZ1V2_A02P03170.2 (A0A3P6A6B0), BRAPAZ1V2_A02P05390.2 (A0A3P6A7B4), BRAPAZ1V2_A03P27130.2 (A0A3P6A8L5), BRAPAZ1V2_A03P30920.2 (A0A3P6A9K9), BRAPAZ1V2_A03P35360.2 (A0A3P6AB46), BRAPAZ1V2_A02P04520.2 (A0A3P6ACG6), BRAPAZ1V2_A03P41090.2 (A0A3P6ACI9), BRAPAZ1V2_A03P40110.2 (A0A3P6ACL2), BRAPAZ1V2_A02P43700.2 (A0A3P6ADT2), BRAPAZ1V2_A03P56980.2 (A0A3P6AE56), Bra012803 (A0A3P6AEY6), BRAPAZ1V2_A02P23270.2 (A0A3P6AFT3), BRAPAZ1V2_A03P59330.2 (A0A3P6AH55), BRAPAZ1V2_A02P51900.2 (A0A3P6AHW8), BRAPAZ1V2_A02P06390.2 (A0A3P6AJI5), Bra017839 (A0A3P6AJK0), BRAPAZ1V2_A02P19380.2 (A0A3P6AKA3), BRAPAZ1V2_A02P50610.2 (A0A3P6AKN3), Bra008075 (A0A3P6ALV8), BRAPAZ1V2_A02P38930.2 (A0A3P6AMS9), BRAPAZ1V2_A02P35610.2 (A0A3P6AND4), BRAPAZ1V2_A02P49790.2 (A0A3P6AT30), BRAPAZ1V2_A02P51320.2 (A0A3P6ATZ6), BRAPAZ1V2_A02P18460.2 (A0A3P6AU15), BRAPAZ1V2_A07P17330.2 (A0A3P6AV83), BRAPAZ1V2_A07P13950.2 (A0A3P6AXN1), BRAPAZ1V2_A02P49770.2 (A0A3P6AYF9), BRAPAZ1V2_A07P19260.2 (A0A3P6B069), Bra003314 (A0A3P6B381), BRAPAZ1V2_A07P01540.2 (A0A3P6B4C8), BRAPAZ1V2_A07P34750.2 (A0A3P6B4G1), BRAPAZ1V2_A07P17700.2 (A0A3P6B4G6), BRAPAZ1V2_A07P18340.2 (A0A3P6B4S6), BRAPAZ1V2_A02P50780.2 (A0A3P6B5J0), BRAPAZ1V2_A07P27290.2 (A0A3P6B9F4), BRAPAZ1V2_A07P05390.2 (A0A3P6B9P9), BRAPAZ1V2_A02P51080.2 (A0A3P6B9T6), BRAPAZ1V2_A08P04630.2 (A0A3P6BA51), BRAPAZ1V2_A07P18230.2 (A0A3P6BAE5), BRAPAZ1V2_A07P43580.2 (A0A3P6BAK9), BRAPAZ1V2_A07P15890.2 (A0A3P6BB10), BRAPAZ1V2_A07P17670.2 (A0A3P6BBV0), BRAPAZ1V2_A07P18100.2 (A0A3P6BC33), BRAPAZ1V2_A08P04380.2 (A0A3P6BCM7), BRAPAZ1V2_A07P34490.2 (A0A3P6BDH0), BRAPAZ1V2_A07P27580.2 (A0A3P6BEZ0), BRAPAZ1V2_A07P02040.2 (A0A3P6BFU9), BRAPAZ1V2_A07P27320.2 (A0A3P6BGK6), BRAPAZ1V2_A07P27450.2 (A0A3P6BGM5), BRAPAZ1V2_A07P13060.2 (A0A3P6BHG1), BRAPAZ1V2_A08P02070.2 (A0A3P6BJ11), BRAPAZ1V2_A07P25140.2 (A0A3P6BJX4), BRAPAZ1V2_A08P31910.2 (A0A3P6BLR3), BRAPAZ1V2_A07P39720.2 (A0A3P6BLS7), BRAPAZ1V2_A08P29220.2 (A0A3P6BLW2), BRAPAZ1V2_A07P21360.2 (A0A3P6BMP2), BRAPAZ1V2_A07P15880.2 (A0A3P6BN92), BRAPAZ1V2_A07P18310.2 (A0A3P6BPN2), BRAPAZ1V2_A07P35830.2 (A0A3P6BR55), BRAPAZ1V2_A08P21020.2 (A0A3P6BRA4), Bra030575 (A0A3P6BS14), BRAPAZ1V2_A08P22650.2 (A0A3P6BS70), BRAPAZ1V2_A07P26710.2 (A0A3P6BTJ4), BRAPAZ1V2_A07P24710.2 (A0A3P6BU74), BRAPAZ1V2_A08P24600.2 (A0A3P6BX08), BRAPAZ1V2_A07P40780.2 (A0A3P6BXK8), BRAPAZ1V2_A04P05540.2 (A0A3P6BYB8), BRAPAZ1V2_A04P15740.2 (A0A3P6C2H5), BRAPAZ1V2_A07P42790.2 (A0A3P6C2L9), BRAPAZ1V2_A08P04370.2 (A0A3P6C390), BRAPAZ1V2_A08P02080.2 (A0A3P6C4D6), BRAPAZ1V2_A08P13730.2 (A0A3P6C5H8), BRAPAZ1V2_A04P00930.2 (A0A3P6C7H2), Bra014508 (A0A3P6C7U3), BRAPAZ1V2_A04P03640.2 (A0A3P6C8T5), BRAPAZ1V2_A08P22790.2 (A0A3P6CA52), BRAPAZ1V2_A04P34920.2 (A0A3P6CCR7), BRAPAZ1V2_A04P35460.2 (A0A3P6CD19), BRAPAZ1V2_A10P01710.2 (A0A3P6CDH6), BRAPAZ1V2_A10P00340.2 (A0A3P6CE00), BRAPAZ1V2_A04P14290.2 (A0A3P6CEL2), BRAPAZ1V2_A04P16610.2 (A0A3P6CEN9), BRAPAZ1V2_A10P18260.2 (A0A3P6CHX3), BRAPAZ1V2_A04P29890.2 (A0A3P6CI90), BRAPAZ1V2_A04P24930.2 (A0A3P6CIL1), BRAPAZ1V2_A04P26830.2 (A0A3P6CJH6), BRAPAZ1V2_A04P19100.2 (A0A3P6CK73), BRAPAZ1V2_A04P24920.2 (A0A3P6CKQ2), BRAPAZ1V2_A04P25590.2 (A0A3P6CL42), BRAPAZ1V2_A04P07690.2 (A0A3P6CLH0), BRAPAZ1V2_A04P21610.2 (A0A3P6CLI2), BRAPAZ1V2_A08P38780.2 (A0A3P6CLM3), BRAPAZ1V2_A10P26180.2 (A0A3P6CM05), BRAPAZ1V2_A10P04560.2 (A0A3P6CMU4), BRAPAZ1V2_A10P28260.2 (A0A3P6CP47), BRAPAZ1V2_A10P30970.2 (A0A3P6CPH6), BRAPAZ1V2_A04P16540.2 (A0A3P6CR05), BRAPAZ1V2_A04P16520.2 (A0A3P6CRM9), BRAPAZ1V2_A10P33710.2 (A0A3P6CS32), BRAPAZ1V2_A04P19000.2 (A0A3P6CS90), BRAPAZ1V2_A04P19560.2 (A0A3P6CSY6), BRAPAZ1V2_A10P22720.2 (A0A3P6CU77), BRAPAZ1V2_A04P06100.2 (A0A3P6CUB3), BRAPAZ1V2_A10P01560.2 (A0A3P6CVQ4), BRAPAZ1V2_A04P27440.2 (A0A3P6CWR9), BRAPAZ1V2_A04P23300.2 (A0A3P6D022), BRAPAZ1V2_A10P00320.2 (A0A3P6D1J1), BRAPAZ1V2_A10P22060.2 (A0A3P6D2Y1), BRAPAZ1V2_A04P24020.2 (A0A3P6D3N4), BRAPAZ1V2_A10P25700.2 (A0A3P6D500), BRAPAZ1V2_A10P34310.2 (A0A3P6D5Q2), BRAPAZ1V2_A10P28380.2 (A0A3P6D6F6), BRAPAZ1V2_A04P28660.2 (A0A3P6D6L5), BRAPAZ1V2_A10P29130.2 (A0A3P6D6V6), Bra017002 (A0A3P6D8E6), BRAPAZ1V2_A10P03160.2 (A0A3P6DCC0), BRAPAZ1V2_A09P11430.2 (A0A8D9CN44), BRAPAZ1V2_A09P26170.2 (A0A8D9CNZ8), BRAPAZ1V2_A09P00390.2 (A0A8D9CQM8), BRAPAZ1V2_A09P07700.2 (A0A8D9CSE1), BRAPAZ1V2_A09P68320.2 (A0A8D9CWN6), BRAPAZ1V2_A09P56710.2 (A0A8D9CXR0), BRAPAZ1V2_A09P81190.2 (A0A8D9CZ95), BRAPAZ1V2_A09P55140.2 (A0A8D9D0R9), BRAPAZ1V2_A09P76530.2 (A0A8D9D0Y5), BRAPAZ1V2_A06P16170.2 (A0A8D9D2G2), BRAPAZ1V2_A09P66090.2 (A0A8D9D2S6), BRAPAZ1V2_A09P68940.2 (A0A8D9D3A5), BRAPAZ1V2_A06P04140.2 (A0A8D9D3C9), BRAPAZ1V2_A06P04130.2 (A0A8D9D4Z4), BRAPAZ1V2_A06P16210.2 (A0A8D9D534), BRAPAZ1V2_A06P37500.2 (A0A8D9D6F2), BRAPAZ1V2_A06P38650.2 (A0A8D9D6L6), BRAPAZ1V2_A06P17090.2 (A0A8D9D821), BRAPAZ1V2_A06P46500.2 (A0A8D9D826), BRAPAZ1V2_A06P37510.2 (A0A8D9D8Z7), BRAPAZ1V2_A06P18770.2 (A0A8D9D974), BRAPAZ1V2_A06P52600.2 (A0A8D9D976), BRAPAZ1V2_A06P19630.2 (A0A8D9DAA9), BRAPAZ1V2_A05P01760.2 (A0A8D9DAD9), BRAPAZ1V2_A06P52740.2 (A0A8D9DCK8), BRAPAZ1V2_A05P17510.2 (A0A8D9DDC1), BRAPAZ1V2_A05P01570.2 (A0A8D9DDM1), BRAPAZ1V2_A05P02300.2 (A0A8D9DDX5), BRAPAZ1V2_A05P05020.2 (A0A8D9DE78), BRAPAZ1V2_A05P10020.2 (A0A8D9DE97), BRAPAZ1V2_A05P30410.2 (A0A8D9DFS2), BRAPAZ1V2_A05P01750.2 (A0A8D9DGL0), BRAPAZ1V2_A05P36830.2 (A0A8D9DH36), BRAPAZ1V2_A05P05830.2 (A0A8D9DHK1), BRAPAZ1V2_A05P45980.2 (A0A8D9DIT0), BRAPAZ1V2_A05P46910.2 (A0A8D9DIV3), BRAPAZ1V2_A05P36820.2 (A0A8D9DK42), BRAPAZ1V2_A03P06230.2 (A0A8D9DKW9), BRAPAZ1V2_A05P41150.2 (A0A8D9DL19), BRAPAZ1V2_A05P47800.2 (A0A8D9DR25), BRAPAZ1V2_A03P01150.2 (A0A8D9DSF3), BRAPAZ1V2_A03P09370.2 (A0A8D9DTI3), BRAPAZ1V2_A09P08090.2 (A0A8D9FY67), BRAPAZ1V2_A09P19610.2 (A0A8D9FYA0), BRAPAZ1V2_A09P21140.2 (A0A8D9FZF9), BRAPAZ1V2_A09P64770.2 (A0A8D9G1M2), BRAPAZ1V2_A09P56060.2 (A0A8D9G1X1), BRAPAZ1V2_A09P57880.2 (A0A8D9G279), BRAPAZ1V2_A09P61760.2 (A0A8D9G2H2), BRAPAZ1V2_A06P04100.2 (A0A8D9G3P9), BRAPAZ1V2_A09P68240.2 (A0A8D9G3W5), BRAPAZ1V2_A09P70040.2 (A0A8D9G424), BRAPAZ1V2_A06P34840.2 (A0A8D9G7T7), BRAPAZ1V2_A05P04660.2 (A0A8D9G975), BRAPAZ1V2_A05P04500.2 (A0A8D9GAD5), BRAPAZ1V2_A05P12470.2 (A0A8D9GB47), BRAPAZ1V2_A05P18470.2 (A0A8D9GBP5), BRAPAZ1V2_A05P41120.2 (A0A8D9GDZ6), BRAPAZ1V2_A05P44250.2 (A0A8D9GE53), BRAPAZ1V2_A03P11260.2 (A0A8D9GFP6), BRAPAZ1V2_A03P11890.2 (A0A8D9GFU3), BRAPAZ1V2_A03P13020.2 (A0A8D9GG17), BRAPAZ1V2_A03P14280.2 (A0A8D9GGA8), BRAPAZ1V2_A03P17090.2 (A0A8D9GGR9), BRAPAZ1V2_A03P17740.2 (A0A8D9GH11), BRAPAZ1V2_A03P19760.2 (A0A8D9GHC8), BRAPAZ1V2_A03P20560.2 (A0A8D9GHD5), BRAPAZ1V2_A03P22640.2 (A0A8D9GHU0), BRAPAZ1V2_A03P23270.2 (A0A8D9GI47), BRAPAZ1V2_A03P28190.2 (A0A8D9GIV3), BRAPAZ1V2_A03P35370.2 (A0A8D9GK21), BRAPAZ1V2_A03P34680.2 (A0A8D9GK74), BRAPAZ1V2_A03P34370.2 (A0A8D9GKH6), BRAPAZ1V2_A03P36520.2 (A0A8D9GKS1), BRAPAZ1V2_A03P37390.2 (A0A8D9GL07), BRAPAZ1V2_A03P41740.2 (A0A8D9GLW2), BRAPAZ1V2_A03P41720.2 (A0A8D9GLY8), BRAPAZ1V2_A03P44700.2 (A0A8D9GM33), BRAPAZ1V2_A03P49800.2 (A0A8D9GN24), BRAPAZ1V2_A03P49270.2 (A0A8D9GNB9), BRAPAZ1V2_A03P54670.2 (A0A8D9GPC5), BRAPAZ1V2_A03P62690.2 (A0A8D9GQ35), BRAPAZ1V2_A03P63130.2 (A0A8D9GQ88), BRAPAZ1V2_A03P67490.2 (A0A8D9GR03), BRAPAZ1V2_A03P67230.2 (A0A8D9GR95), BRAPAZ1V2_A01P06360.2 (A0A8D9GT67), BRAPAZ1V2_A01P17660.2 (A0A8D9GVG6), BRAPAZ1V2_A01P19120.2 (A0A8D9GVK8), BRAPAZ1V2_A01P19990.2 (A0A8D9GVV2), BRAPAZ1V2_A01P14220.2 (A0A8D9GW32), BRAPAZ1V2_A01P19650.2 (A0A8D9GWZ5), BRAPAZ1V2_A01P27390.2 (A0A8D9GX04), BRAPAZ1V2_A01P28120.2 (A0A8D9GXE5), BRAPAZ1V2_A01P31050.2 (A0A8D9GZA1), BRAPAZ1V2_A01P38360.2 (A0A8D9GZD1), BRAPAZ1V2_A01P41320.2 (A0A8D9GZU0), BRAPAZ1V2_A01P38800.2 (A0A8D9H196), BRAPAZ1V2_A02P13320.2 (A0A8D9H3Y7), BRAPAZ1V2_A02P17350.2 (A0A8D9H4Y8), BRAPAZ1V2_A02P22160.2 (A0A8D9H596), BRAPAZ1V2_A02P18140.2 (A0A8D9H5M2), BRAPAZ1V2_A02P27280.2 (A0A8D9H6Q0), BRAPAZ1V2_A02P26010.2 (A0A8D9H8E9), BRAPAZ1V2_A02P36170.2 (A0A8D9H8P0), BRAPAZ1V2_A02P39870.2 (A0A8D9H8U6), BRAPAZ1V2_A08P00370.2 (A0A8D9HBJ1), BRAPAZ1V2_A08P03960.2 (A0A8D9HC40), BRAPAZ1V2_A08P07440.2 (A0A8D9HCA8), BRAPAZ1V2_A08P14660.2 (A0A8D9HEN2), BRAPAZ1V2_A08P24490.2 (A0A8D9HFZ5), BRAPAZ1V2_A08P27080.2 (A0A8D9HHG9), BRAPAZ1V2_A08P23220.2 (A0A8D9HJ26), BRAPAZ1V2_A07P04840.2 (A0A8D9HJT6), BRAPAZ1V2_A08P27720.2 (A0A8D9HJY6), BRAPAZ1V2_A07P06930.2 (A0A8D9HKD1), BRAPAZ1V2_A06P06410.2 (A0A8D9HM21), BRAPAZ1V2_A07P17720.2 (A0A8D9HM52), BRAPAZ1V2_A07P20290.2 (A0A8D9HMM9), BRAPAZ1V2_A07P20280.2 (A0A8D9HMY7), BRAPAZ1V2_A07P30650.2 (A0A8D9HPM1), BRAPAZ1V2_A04P02120.2 (A0A8D9HT34), BRAPAZ1V2_A04P03020.2 (A0A8D9HT90), BRAPAZ1V2_A04P03000.2 (A0A8D9HTY6), BRAPAZ1V2_A04P01980.2 (A0A8D9HUM8), BRAPAZ1V2_A04P25370.2 (A0A8D9HXC2), BRAPAZ1V2_A04P29140.2 (A0A8D9HXZ0), BRAPAZ1V2_A04P21100.2 (A0A8D9HY80), BRAPAZ1V2_A04P30810.2 (A0A8D9HZ85), BRAPAZ1V2_A10P03040.2 (A0A8D9I010), BRAPAZ1V2_A04P33180.2 (A0A8D9I117), BRAPAZ1V2_A10P15090.2 (A0A8D9I277), BRAPAZ1V2_A10P08900.2 (A0A8D9I2G5), BRAPAZ1V2_A10P17190.2 (A0A8D9I2K3), BRAPAZ1V2_A10P18240.2 (A0A8D9I2S1), BRAPAZ1V2_A04P32020.2 (A0A8D9I2W1)
  More genes: BRAPAZ1V2_A04P32750.2 (A0A8D9I357), BRAPAZ1V2_A10P21520.2 (A0A8D9I3G7), BRAPAZ1V2_A10P16500.2 (A0A8D9I488), BRAPAZ1V2_A10P18200.2 (A0A8D9I4A1), BRAPAZ1V2_A10P05650.2 (A0A8D9I4Y8), BRAPAZ1V2_A10P16320.2 (A0A8D9I6H4), BRAPAZ1V2_A10P21250.2 (A0A8D9I7S9), BRAPAZ1V2_A10P32030.2 (A0A8D9I817), BRAPAZ1V2_A03P12250.2 (A0A8D9LMM4), BRAPAZ1V2_A03P16740.2 (A0A8D9LMR8), BRAPAZ1V2_A03P25410.2 (A0A8D9LNT4), BRAPAZ1V2_A03P25600.2 (A0A8D9LNV1), BRAPAZ1V2_A03P29600.2 (A0A8D9LP81), BRAPAZ1V2_A03P38790.2 (A0A8D9LQ05), BRAPAZ1V2_A03P47760.2 (A0A8D9LQV1), BRAPAZ1V2_A03P59190.2 (A0A8D9LRZ9), BRAPAZ1V2_A03P63240.2 (A0A8D9LSD3), BRAPAZ1V2_A01P04980.2 (A0A8D9LTS4), BRAPAZ1V2_A01P09880.2 (A0A8D9LU39), BRAPAZ1V2_A01P25030.2 (A0A8D9LVH8), BRAPAZ1V2_A02P00540.2 (A0A8D9LYB7), BRAPAZ1V2_A01P48460.2 (A0A8D9LYD3), BRAPAZ1V2_A02P05040.2 (A0A8D9LYR8), BRAPAZ1V2_A02P23440.2 (A0A8D9M005), BRAPAZ1V2_A02P23930.2 (A0A8D9M073), BRAPAZ1V2_A02P27240.2 (A0A8D9M0Z1), BRAPAZ1V2_A08P03470.2 (A0A8D9M374), BRAPAZ1V2_A02P52440.2 (A0A8D9M3H5), BRAPAZ1V2_A08P25230.2 (A0A8D9M607), BRAPAZ1V2_A08P28680.2 (A0A8D9M6C8), BRAPAZ1V2_A08P38690.2 (A0A8D9M6G1), BRAPAZ1V2_A07P08970.2 (A0A8D9M7C9), BRAPAZ1V2_A08P39310.2 (A0A8D9M840), BRAPAZ1V2_A07P25650.2 (A0A8D9M932), BRAPAZ1V2_A07P11540.2 (A0A8D9M9A8), BRAPAZ1V2_A07P25660.2 (A0A8D9MA08), BRAPAZ1V2_A07P35850.2 (A0A8D9MA27), BRAPAZ1V2_A07P40650.2 (A0A8D9MAI0), BRAPAZ1V2_A04P01140.2 (A0A8D9MB09), BRAPAZ1V2_A07P37790.2 (A0A8D9MBW1), BRAPAZ1V2_A07P38390.2 (A0A8D9MBY2), BRAPAZ1V2_A07P44090.2 (A0A8D9MCI5), BRAPAZ1V2_A04P25580.2 (A0A8D9MCZ4), BRAPAZ1V2_A04P29930.2 (A0A8D9MDD4), BRAPAZ1V2_A04P34730.2 (A0A8D9MDU1), BRAPAZ1V2_A10P04930.2 (A0A8D9MEF7), BRAPAZ1V2_A10P08870.2 (A0A8D9MFA9), BRAPAZ1V2_A04P31310.2 (A0A8D9MG41), BRAPAZ1V2_A10P00310.2 (A0A8D9MGN6), BRAPAZ1V2_A10P08880.2 (A0A8D9MGS7), BRAPAZ1V2_A10P24470.2 (A0A8D9MGU8), BRAPAZ1V2_A10P04810.2 (A0A8D9MH47)

Pathway: protein ubiquitination (protein modification) in Brassica rapa.
